A KEGG organism pathway
Organism: Streptococcus parauberis (Prokaryotes > Bacteria > Bacilli > Streptococcus)
The steps and any description are KEGG's general ones. This genome's genes are matched to them by orthology.

Reactions
- D-Fructose 6-phosphate <=> D-Mannose 6-phosphate. D-Mannose 6-phosphate <=> D-Fructose 6-phosphate (R00772, EC 5.3.1.8). Catalysed by mannose-6-phosphate isomerase: pmi (STP_0165).
- D-Fructose => D-Fructose 6-phosphate. ATP + D-Fructose <=> ADP + D-Fructose 6-phosphate (R00760, EC 2.7.1.4). Catalysed by fructokinase: scrK (STP_0126), scrK1 (STP_0161).
- D-Fructose 6-phosphate => D-Fructose 1,6-bisphosphate. ATP + D-Fructose 6-phosphate <=> ADP + D-Fructose 1,6-bisphosphate (R00756, EC 2.7.1.11). Catalysed by 6-phosphofructokinase 1: pfk (STP_0833).
- D-Fructose 1,6-bisphosphate => D-Fructose 6-phosphate. D-Fructose 1,6-bisphosphate + H2O <=> D-Fructose 6-phosphate + Orthophosphate (R00762, EC 3.1.3.11). Catalysed by fructose-1,6-bisphosphatase III: STP_0423.
- D-Fructose 1,6-bisphosphate <=> D-Glyceraldehyde 3-phosphate. D-Fructose 1,6-bisphosphate <=> Glycerone phosphate + D-Glyceraldehyde 3-phosphate (R01068, EC 4.1.2.13). Catalysed by fructose-bisphosphate aldolase, class II: fba (STP_1424).
- D-Glyceraldehyde 3-phosphate <=> Glycerone phosphate (R01015, EC 5.3.1.1). Catalysed by triosephosphate isomerase (TIM): tpiA (STP_0413).
- D-Fructose 1-phosphate <=> Glycerone phosphate + D-Glyceraldehyde (R02568, EC 4.1.2.13). Catalysed by fructose-bisphosphate aldolase, class II: fba.
- D-Fructose 1-phosphate => D-Fructose 1,6-bisphosphate. ATP + D-Fructose 1-phosphate <=> ADP + D-Fructose 1,6-bisphosphate (R13203, EC 2.7.1.56). Catalysed by 1-phosphofructokinase: fruK (STP_0581).
- D-Fructose => D-Fructose 1-phosphate. Protein N(pi)-phospho-L-histidine + D-Fructose <=> Protein histidine + D-Fructose 1-phosphate (R03232, EC 2.7.1.202). Catalysed by fructose PTS system EIIBC or EIIC component: fruA (STP_0582).
- D-Mannose => D-Mannose 6-phosphate. Protein N(pi)-phospho-L-histidine + D-Mannose <=> Protein histidine + D-Mannose 6-phosphate (R02630, EC 2.7.1.191). Catalysed by mannose PTS system EIIA component: STP_0448; mannose PTS system EIIAB component: manL (STP_0221); mannose PTS system EIIC component: STP_0220, STP_0446; mannose PTS system EIID component: manD (STP_0219), STP_0447; mannose PTS system EIIBCA component: STP_1676.
- D-Sorbitol => Sorbitol 6-phosphate. Protein N(pi)-phospho-L-histidine + D-Sorbitol <=> Protein histidine + Sorbitol 6-phosphate (R05820, EC 2.7.1.198). Catalysed by glucitol/sorbitol PTS system EIIA component: srlB (STP_1719); glucitol/sorbitol PTS system EIIB component: srlE (STP_1720); glucitol/sorbitol PTS system EIIC component: srlA (STP_1721).
- Sorbitol 6-phosphate <=> Sorbose 1-phosphate. Sorbitol 6-phosphate + NADP+ <=> Sorbose 1-phosphate + NADPH + H+ (R03234, EC 1.1.1.-). Catalysed by L-sorbose 1-phosphate reductase: STP_1524.
- Sorbitol 6-phosphate <=> D-Fructose 6-phosphate. Sorbitol 6-phosphate + NAD+ <=> D-Fructose 6-phosphate + NADH + H+ (R07133, EC 1.1.1.140). Catalysed by sorbitol-6-phosphate 2-dehydrogenase: STP_1528, sorD (STP_1724).
- L-Sorbose => Sorbose 1-phosphate. Protein N(pi)-phospho-L-histidine + L-Sorbose <=> Protein histidine + Sorbose 1-phosphate (R04076, EC 2.7.1.206). Catalysed by sorbose PTS system EIIB component: STP_1527; sorbose PTS system EIIC component: STP_1526; sorbose PTS system EIID component: STP_1525.
- D-Mannitol 1-phosphate <=> D-Fructose 6-phosphate. D-Mannitol 1-phosphate + NAD+ <=> D-Fructose 6-phosphate + NADH + H+ (R00758, EC 1.1.1.17). Catalysed by mannitol-1-phosphate 5-dehydrogenase: mtlD (STP_0826).
- Mannitol => D-Mannitol 1-phosphate. Protein N(pi)-phospho-L-histidine + Mannitol <=> Protein histidine + D-Mannitol 1-phosphate (R02704, EC 2.7.1.197). Catalysed by mannitol PTS system EIIA component: mtlF (STP_0827); mannitol PTS system EIICBA or EIICB component: mtlA (STP_0829).

Compounds on the reference map, across all species
D-Fructose 6-phosphate; D-Fructose; GDP-mannose; Glycerone phosphate; D-Glyceraldehyde 3-phosphate; D-Mannose; (S)-Lactate; L-Sorbose; alpha-D-Glucose; D-Mannose 6-phosphate; GDP-L-fucose; D-Fructose 1,6-bisphosphate; Mannitol; (S)-Lactaldehyde; Mannan; L-Rhamnose; D-Glyceraldehyde; D-Mannose 1-phosphate; D-Mannitol 1-phosphate; beta-D-Fructose 2,6-bisphosphate; D-Sorbitol; L-Rhamnulose; GDP-D-mannuronate; L-Fucose; D-Fructose 1-phosphate; Sorbitol 6-phosphate; L-Fuculose 1-phosphate; L-Rhamnulose 1-phosphate; GDP-4-dehydro-6-deoxy-D-mannose; Fructan; D-Allose; L-Fuconate; L-Fuculose; (Alginate)n; L-Rhamnonate; L-Rhamnofuranose; 1,4-beta-D-Mannan; Sorbose 1-phosphate; D-Allose 6-phosphate; GDP-6-deoxy-D-talose; L-Fucose 1-phosphate; L-Rhamnono-1,4-lactone; GDP-6-deoxy-D-mannose; beta-D-Fructose 2-phosphate; 2-Dehydro-3-deoxy-L-fuconate; 2-Dehydro-3-deoxy-L-rhamnonate; (beta-D-Mannuronate)n; Oligouronide with 4-deoxy-alpha-L-erythro-hex-4-enopyranuronosyl group; ADP-mannose; 2-(alpha-D-Mannosyl)-3-phosphoglycerate; 2-O-(alpha-D-Mannosyl)-D-glycerate; L-Fucono-1,5-lactone; D-Allulose 6-phosphate; 2,4-Diketo-3-deoxy-L-fuconate; beta-L-Fucopyranose

The pathway described above: Fructose and mannose metabolism - Streptococcus parauberis
KEGG pathway stk00051
Class: Metabolism > Carbohydrate metabolism

Related pathways
- Glycolysis / Gluconeogenesis; Galactose metabolism; Ascorbate and aldarate metabolism; Amino sugar and nucleotide sugar metabolism; Pyruvate metabolism
